# Solute transport > carrier-mediated transport > APC superfamily > NCS-2 family > purine transporter (AZG)

Organism: Beta vulgaris subsp. vulgaris
Source: MapMan bin assignment (MapMan store resource 534)

Genes assigned to this bin (3):
- bv2_030010_hror
- bv7_178500_eosp
- bv7_178510_adqf

Identifier: 24.2.3.3.1
Parent bin: Solute transport > carrier-mediated transport > APC superfamily > NCS-2 family
